Clusters of the STRING functional association network
Organism: Vibrio parahaemolyticus
Each line gives the genes, then the name.

KOH22337.1, KOH22338.1, KOH22339.1, KOH22340.1, KOH22341.1, KOH22342.1, KOH22343.1, KOH22344.1, KOH22345.1, KOH22346.1, KOH22347.1, KOH22348.1, KOH22500.1, KOH18673.1, KOH18448.1, KOH18449.1, KOH18450.1, KOH18451.1, KOH18452.1, KOH18453.1, KOH18454.1, KOH18455.1, KOH18674.1, KOH18456.1, KOH18457.1 -> Mixed, incl. Regulation of cell killing, and Type II secretion system (T2SS), protein F
KOH22337.1, KOH22338.1, KOH22339.1, KOH22340.1, KOH22341.1, KOH22342.1, KOH22343.1, KOH22344.1, KOH18448.1, KOH18449.1, KOH18450.1, KOH18451.1, KOH18452.1, KOH18453.1, KOH18454.1, KOH18455.1 -> Mixed, incl. Type II secretion system (T2SS), protein F, and Regulation of cell killing
KOH22339.1, KOH22341.1, KOH22342.1, KOH22343.1, KOH22344.1 -> Type II secretion system protein GspF domain, and Type II/III secretion system
KOH18448.1, KOH18449.1, KOH18450.1, KOH18453.1, KOH18455.1 -> Mixed, incl. Pilus formation protein, N-terminal, and Secretion by the type IV secretion system
KOH25057.1, KOH24716.1, rnpA, trmE, mioC, gidA, rsmG, KOH23783.1, KOH23784.1, KOH22011.1, prmA, fis, KOH21182.1, KOH19514.1, KsgA, rsmI, rsmH, dusC, truA, mnmC, KOH18615.1 -> Mixed, incl. RNA methylation, and ParB-like nuclease domain
KOH22345.1, KOH22346.1, KOH22347.1, KOH22348.1, KOH22500.1 -> Regulation of cell killing, and Outer membrane protein, bacterial
KOH25057.1, KOH24716.1, rnpA, trmE, mioC, gidA, rsmG, KOH23783.1, KOH23784.1, KOH21182.1, truA -> Mixed, incl. ParB-like nuclease domain, and tRNA processing
rnpA, trmE, mioC, gidA, rsmG, truA -> Mixed, incl. RNA (guanine-N7)-methylation, and Ferrous iron transport protein B
KOH24643.1, KOH24746.1, KOH20928.1, KOH21306.1, asnC, KOH17257.1, KOH17272.1, KOH17525.1, KOH17273.1, KOH17274.1 -> Helix_turn_helix ASNC type, and Type III secretion system flagellar brake protein YcgR, PilZN domain
KOH24643.1, KOH20928.1, KOH21306.1, asnC, KOH17257.1 -> Transcription regulator AsnC/Lrp, ligand binding domain
KOH24645.1, KOH24786.1, KOH23760.1, KOH23761.1, KOH22722.1, KOH22571.1, RdgC, KOH22585.1, KOH22116.1, KOH22488.1, KOH22226.1, KOH22227.1, KOH22228.1, KOH22229.1, KOH22322.1, KOH21177.1, KOH21297.1, KOH20657.1, KOH19336.1, KOH19629.1, KOH19632.1, KOH18187.1, KOH18188.1, KOH18189.1, RnfD, KOH18191.1, KOH18192.1, KOH18195.1, KOH18388.1, KOH18389.1, KOH18390.1, KOH18391.1, KOH18392.1, nqrD, nqrC, KOH18395.1, KOH18478.1, KOH18675.1, KOH18480.1 -> Mixed, incl. Oxidoreductase activity, acting on NAD(P)H, quinone or similar compound as acceptor, and Peptidase family U32
KOH24645.1, KOH24786.1, KOH22722.1, KOH22571.1, RdgC, KOH22585.1, KOH22116.1, KOH22488.1, KOH22226.1, KOH22227.1, KOH22228.1, KOH22229.1, KOH21177.1, KOH21297.1, KOH19336.1, KOH19629.1, KOH19632.1, KOH18478.1, KOH18675.1, KOH18480.1 -> Mixed, incl. Peptidase family U32, and Domain in cystathionine beta-synthase and other proteins.
KOH24786.1, KOH22571.1, RdgC, KOH22585.1, KOH22116.1, KOH21297.1, KOH19629.1, KOH19632.1, KOH18478.1, KOH18675.1, KOH18480.1 -> Mixed, incl. Peptidase family U32, and SCP2 sterol-binding domain
KOH24786.1, RdgC, KOH22585.1, KOH18478.1, KOH18675.1, KOH18480.1 -> Peptidase family U32, and SCP2 sterol-binding domain
KOH24645.1, KOH22722.1, KOH22488.1, KOH22227.1, KOH19336.1 -> Mixed, incl. Cysteine-type peptidase activity, and Elongation factor EFG, domain V-like
KOH23760.1, KOH23761.1, KOH22322.1, KOH20657.1, KOH18187.1, KOH18188.1, KOH18189.1, RnfD, KOH18191.1, KOH18192.1, KOH18195.1, KOH18388.1, KOH18389.1, KOH18390.1, KOH18391.1, KOH18392.1, nqrD, nqrC, KOH18395.1 -> Mixed, incl. Oxidoreductase activity, acting on NAD(P)H, quinone or similar compound as acceptor, and NqrDE/RnfAE
KOH18187.1, KOH18188.1, KOH18189.1, RnfD, KOH18191.1, KOH18192.1, KOH18389.1, KOH18390.1, KOH18391.1, KOH18392.1, nqrD, nqrC, KOH18395.1 -> Mixed, incl. Oxidoreductase activity, acting on NAD(P)H, quinone or similar compound as acceptor, and NqrDE/RnfAE
KOH18391.1, KOH18392.1, nqrD, nqrC, KOH18395.1 -> Oxidoreductase activity, acting on NAD(P)H, quinone or similar compound as acceptor
KOH18187.1, KOH18188.1, KOH18189.1, RnfD, KOH18191.1, KOH18192.1 -> Mixed, incl. NqrDE/RnfAE, and NQR2, RnfD, RnfE family
gltS, KOH24817.1, KOH24818.1, KOH24867.1, KOH25049.1, KOH22751.1, KOH22752.1, KOH22916.1, KOH22167.1, KOH22168.1, KOH22220.1, KOH22283.1, KOH22299.1, dcuC, KOH22446.1, KOH22454.1, KOH22455.1, KOH22456.1, KOH22457.1, KOH22458.1, KOH22459.1, KOH21959.1, KOH22014.1, KOH20916.1, KOH21008.1, ushA, KOH21245.1, KOH21248.1, Aat, KOH21250.1, KOH21316.1, KOH21587.1, KOH21317.1, menF, KOH21493.1, KOH20673.1, KOH20662.1, KOH20663.1, menA, KOH19474.1, KOH19510.1, KOH19511.1, KOH19562.1, KOH19673.1, KOH19674.1, KOH17962.1, KOH17964.1, KOH17965.1, KOH17966.1, KOH18038.1, KOH18654.1, KOH18418.1, KOH18522.1, KOH17186.1, KOH17363.1, KOH17388.1, KOH17389.1, dcuB -> Mixed, incl. Ubiquinone and other terpenoid-quinone biosynthesis, and Dicarboxylic acid transport
gltS, KOH24817.1, KOH24818.1, KOH22916.1, KOH22167.1, KOH22168.1, dcuC, KOH22446.1, KOH22454.1, KOH22455.1, KOH22456.1, KOH22457.1, KOH22458.1, KOH22459.1, KOH22014.1, KOH20916.1, KOH21245.1, KOH21316.1, KOH21587.1, KOH21317.1, menF, KOH20673.1, menA, KOH19474.1, KOH19510.1, KOH19511.1, KOH19562.1, KOH18418.1, KOH17388.1, dcuB -> Mixed, incl. Menaquinone metabolic process, and Dicarboxylic acid transport
gltS, KOH24817.1, KOH24818.1, KOH22916.1, KOH22167.1, KOH22168.1, dcuC, KOH22446.1, KOH22014.1, KOH20916.1, KOH19510.1, KOH19511.1, KOH18418.1, KOH17388.1, dcuB -> Mixed, incl. C4-dicarboxylate transport, and Tryptophan/tyrosine permease family
dcuC, KOH22446.1, KOH20916.1, KOH19510.1, KOH19511.1, dcuB -> C4-dicarboxylate transport, and Tryptophan/tyrosine transporter
KOH25057.1, KOH24716.1, KOH23783.1, KOH23784.1, KOH21182.1 -> ParB-like nuclease domain, and AAA domain
gltS, KOH24817.1, KOH24818.1, KOH22916.1, KOH18418.1 -> Mixed, incl. L-glutamate import, and Amino-acid transport
KOH22454.1, KOH22455.1, KOH22456.1, KOH22457.1, KOH22458.1, KOH22459.1, KOH21245.1, KOH21316.1, KOH21587.1, KOH21317.1, menF, KOH20673.1, menA, KOH19474.1, KOH19562.1 -> Mixed, incl. Menaquinone metabolic process, and Alpha/beta hydrolase fold
KOH22455.1, KOH21316.1, KOH21587.1, KOH21317.1, menF, menA -> Menaquinone metabolic process
KOH22454.1, KOH22456.1, KOH22457.1, KOH22458.1, KOH22459.1 -> Mixed, incl. Transcriptional regulator SgrR, N-terminal HTH domain, and Peptidase M48
KOH24867.1, KOH25049.1, KOH22751.1, KOH22752.1, KOH22220.1, KOH22283.1, KOH22299.1, KOH21959.1, KOH21008.1, ushA, KOH21248.1, Aat, KOH21250.1, KOH21493.1, KOH20662.1, KOH20663.1, KOH19673.1, KOH19674.1, KOH18038.1, KOH18654.1, KOH18522.1, KOH17186.1, KOH17363.1, KOH17389.1 -> Mostly uncharacterized, incl. Leucyltransferase activity, and Protein of unknown function DUF2799
KOH24867.1, KOH25049.1, KOH22751.1, KOH22752.1, KOH22220.1, KOH21959.1, KOH21008.1, ushA, KOH21493.1, KOH17186.1, KOH17363.1, KOH17389.1 -> Mixed, incl. Nucleotidase activity, and Secreted
KOH22751.1, KOH22752.1, KOH21008.1, KOH21493.1, KOH17363.1, KOH17389.1 -> Mixed, incl. Beta-galactosidase complex, and Peptidyl-alanine modification
KOH22283.1, KOH22299.1, KOH18038.1, KOH18654.1, KOH18522.1 -> Mixed, incl. Periplasmic binding protein domain, and Cyclic nucleotide-binding domain superfamily
KOH22011.1, prmA, fis, dusC, mnmC, KOH18615.1 -> Mixed, incl. Alpha/beta knot methyltransferases, and tRNA-dihydrouridine synthase
KOH24679.1, KOH24680.1, KOH24861.1, KOH24862.1, mdtL, KOH24864.1, KOH24865.1, KOH24866.1, KOH25007.1, KOH25008.1, KOH25009.1 -> Mostly uncharacterized, incl. Long-chain fatty acyl-CoA binding, and Uncharacterised membrane protein YitT
KOH24862.1, mdtL, KOH24864.1, KOH24865.1, KOH24866.1 -> Mixed, incl. Sugar transporter, conserved site, and Acetyltransferase (GNAT) domain
KOH24691.1, KOH24739.1, KOH24740.1, KOH24829.1, KOH24830.1, KOH24831.1, KOH24832.1, KOH24841.1, KOH24842.1, KOH22533.1, KOH22544.1, KOH22170.1, KOH22496.1, KOH22295.1, KOH22296.1, KOH22369.1, KOH21900.1, KOH21901.1, KOH21902.1, KOH21903.1, KOH21979.1, KOH21981.1, KOH20909.1, KOH21567.1, KOH20969.1, KOH21023.1, KOH21052.1, KOH21056.1, KOH21057.1, KOH21158.1, KOH21577.1, KOH21532.1, KOH21538.1, KOH21540.1, KOH19323.1, KOH19672.1, KOH17929.1, KOH18131.1, KOH18132.1, KOH18133.1, KOH18134.1, KOH18196.1, KOH18197.1, KOH18377.1, KOH18384.1, KOH17198.1, KOH17199.1, KOH17213.1, KOH17214.1, KOH17215.1, KOH17538.1 -> Mixed, incl. Secondary active transmembrane transporter activity, and Sporulation
KOH24691.1, KOH24829.1, KOH24830.1, KOH24831.1, KOH24832.1, KOH22496.1, KOH22295.1, KOH22296.1, KOH22369.1, KOH21979.1, KOH21981.1, KOH20909.1, KOH21567.1, KOH20969.1, KOH21023.1, KOH21052.1, KOH21056.1, KOH21057.1, KOH21577.1, KOH21532.1, KOH19323.1, KOH17198.1, KOH17199.1, KOH17213.1, KOH17214.1, KOH17215.1 -> Mostly uncharacterized, incl. Citrate transporter, and Membrane transport protein
KOH24691.1, KOH24829.1, KOH24830.1, KOH24831.1, KOH24832.1, KOH22496.1, KOH22295.1, KOH22296.1, KOH20909.1, KOH21567.1, KOH20969.1, KOH21532.1, KOH19323.1, KOH17198.1, KOH17199.1, KOH17213.1, KOH17214.1, KOH17215.1 -> Mostly uncharacterized, incl. Sporulation, and L-glutamate import
KOH24691.1, KOH24829.1, KOH24830.1, KOH24831.1, KOH24832.1, KOH20909.1, KOH21567.1, KOH20969.1, KOH21532.1, KOH19323.1, KOH17198.1, KOH17199.1 -> Mixed, incl. Sporulation, and L-glutamate import
KOH24691.1, KOH20909.1, KOH21532.1, KOH17198.1, KOH17199.1 -> Mixed, incl. L-glutamate import, and RibD C-terminal domain
